# Pbr039116.1 targets

Organism: Pyrus bretschneideri
Source: PlantRegMap
Method: promoter scan with the factor's binding motif, no further support

Genes with the motif in their promoter (147):
Pbr029984.1, Pbr014918.1, Pbr030128.1, Pbr040105.1, Pbr029765.1, Pbr042749.1, Pbr042719.1, Pbr038366.1, Pbr036052.1, Pbr037270.1, Pbr002281.1, Pbr005840.1, Pbr033480.1, Pbr022330.1, Pbr030591.1, Pbr014050.1, Pbr028870.1, Pbr037996.1, Pbr005764.1, Pbr023165.1, Pbr008848.1, Pbr005730.1, Pbr022373.1, Pbr020713.1, Pbr004257.1,
Pbr015937.1, Pbr021491.1, Pbr005765.1, Pbr006835.1, Pbr012166.1, Pbr032081.1, Pbr028785.1, Pbr041891.1, Pbr016102.1, Pbr004805.1, Pbr040258.1, Pbr016612.1, Pbr041427.1, Pbr028990.2, Pbr016190.1, Pbr037492.1, Pbr035702.1, Pbr001881.1, Pbr039372.1, Pbr019171.1, Pbr031147.1, Pbr000358.1, Pbr026508.1, Pbr003355.1, Pbr016192.1,
Pbr030038.1, Pbr019161.1, Pbr024102.1, Pbr005402.1, Pbr019848.1, Pbr026197.1, Pbr000349.1, Pbr039765.1, Pbr004666.1, Pbr000697.2, Pbr004662.1, Pbr002484.1, Pbr034657.1, Pbr041490.1, Pbr011399.1, Pbr008438.1, Pbr036797.1, Pbr021094.1, Pbr016784.1, Pbr042623.1, Pbr036934.1, Pbr021821.1, Pbr034045.1, Pbr005025.1, Pbr001380.1,
Pbr009747.1, Pbr037533.1, Pbr042881.1, Pbr013414.1, Pbr018938.1, Pbr025576.1, Pbr016482.1, Pbr012673.1, Pbr032044.1, Pbr035636.1, Pbr030812.1, Pbr030493.1, Pbr011308.1, Pbr027422.1, Pbr022791.1, Pbr020581.1, Pbr038321.1, Pbr031156.1, Pbr027920.1, Pbr034828.1, Pbr011398.1, Pbr013230.1, Pbr028738.1, Pbr024661.1, Pbr011706.1,
Pbr011514.1, Pbr015392.1, Pbr033749.1, Pbr030052.1, Pbr038498.1, Pbr026670.1, Pbr016260.1, Pbr027408.1, Pbr014062.1, Pbr010617.1, Pbr001726.1, Pbr004963.1, Pbr007762.1, Pbr034162.1, Pbr017161.1, Pbr002905.1, Pbr028749.1, Pbr002229.1, Pbr012467.1, Pbr015449.1, Pbr035572.1, Pbr013102.1, Pbr007758.1, Pbr027924.1, Pbr012984.1,
Pbr031404.1, Pbr001271.1, Pbr036810.1, Pbr038922.1, Pbr021774.1, Pbr007396.1, Pbr005310.1, Pbr019108.1, Pbr011341.1, Pbr008670.1, Pbr024980.1, Pbr000523.1, Pbr039645.1, Pbr017199.1, Pbr003977.1, Pbr038237.1, Pbr022029.1, Pbr042000.1, Pbr009066.1, Pbr015010.1, Pbr036687.1, Pbr022968.1
